N-acetylneuraminate degradation in Pediococcus claussenii ATCC BAA-344

Class: Amino-sugar metabolism. Proteins placed by automatic annotation (unreviewed entries).

Sub-pathway: D-fructose 6-phosphate from N-acetylneuraminate
Step 5 of 5: glucosamine-6-phosphate deaminase (EC 3.5.99.6). Genes: nagB (PECL_453, G8PBK7)
  alpha-D-glucosamine 6-phosphate + H2O = beta-D-fructose 6-phosphate + NH4(+) [RHEA:12172]
